# Pinene, camphor and geraniol degradation - Streptomyces griseoincarnatus
KEGG pathway sgro00907
Organism: Streptomyces griseoincarnatus (Prokaryotes > Bacteria > Actinomycetota > Streptomyces)
Genes are placed on KEGG's reference pathway by orthology. The organism may not use every step.
Class: Metabolism > Metabolism of terpenoids and polyketides

[Reactions]
  3-Hydroxy-3-(4-methylpent-3-en-1-yl)glutaryl-CoA => 7-Methyl-3-oxo-6-octenoyl-CoA. 3-Hydroxy-3-(4-methylpent-3-en-1-yl)glutaryl-CoA <=> 7-Methyl-3-oxo-6-octenoyl-CoA + Acetate (R08090, EC 4.1.3.4). Catalysed by hydroxymethylglutaryl-CoA lyase: UBV09_12145.
  7-Methyl-3-oxo-6-octenoyl-CoA => 5-Methylhex-4-enoyl-CoA. 7-Methyl-3-oxo-6-octenoyl-CoA + CoA <=> 5-Methylhex-4-enoyl-CoA + Acetyl-CoA (R08091, EC 2.3.1.16). Catalysed by acetyl-CoA acyltransferase: UBV09_04805, UBV09_26590.
  (2E)-5-Methylhexa-2,4-dienoyl-CoA => 3-Hydroxy-5-methylhex-4-enoyl-CoA. (2E)-5-Methylhexa-2,4-dienoyl-CoA + H2O <=> 3-Hydroxy-5-methylhex-4-enoyl-CoA (R08093, EC 4.2.1.17). Catalysed by enoyl-CoA hydratase: UBV09_23795; 3-hydroxyacyl-CoA dehydrogenase / enoyl-CoA hydratase / 3-hydroxybutyryl-CoA epimerase: UBV09_29595.
  3-Hydroxy-5-methylhex-4-enoyl-CoA => 5-Methyl-3-oxo-4-hexenoyl-CoA. 3-Hydroxy-5-methylhex-4-enoyl-CoA + NAD+ <=> 5-Methyl-3-oxo-4-hexenoyl-CoA + NADH + H+ (R08094, EC 1.1.1.35). Catalysed by 3-hydroxyacyl-CoA dehydrogenase / enoyl-CoA hydratase / 3-hydroxybutyryl-CoA epimerase: UBV09_29595.
  5-Methyl-3-oxo-4-hexenoyl-CoA => 3-Methylcrotonyl-CoA. 5-Methyl-3-oxo-4-hexenoyl-CoA + CoA <=> 3-Methylcrotonyl-CoA + Acetyl-CoA (R08095, EC 2.3.1.16). Catalysed by acetyl-CoA acyltransferase: UBV09_04805, UBV09_26590.
  cis-2-Methyl-5-isopropylhexa-2,5-dienoyl-CoA => 3-Hydroxy-2,6-dimethyl-5-methylene-heptanoyl-CoA. cis-2-Methyl-5-isopropylhexa-2,5-dienoyl-CoA + H2O <=> 3-Hydroxy-2,6-dimethyl-5-methylene-heptanoyl-CoA (R06411, EC 4.2.1.17). Catalysed by enoyl-CoA hydratase: UBV09_23795; 3-hydroxyacyl-CoA dehydrogenase / enoyl-CoA hydratase / 3-hydroxybutyryl-CoA epimerase: UBV09_29595.
  trans-2-Methyl-5-isopropylhexa-2,5-dienoyl-CoA => 3-Hydroxy-2,6-dimethyl-5-methylene-heptanoyl-CoA. trans-2-Methyl-5-isopropylhexa-2,5-dienoyl-CoA + H2O <=> 3-Hydroxy-2,6-dimethyl-5-methylene-heptanoyl-CoA (R06412, EC 4.2.1.17). Catalysed by enoyl-CoA hydratase: UBV09_23795; 3-hydroxyacyl-CoA dehydrogenase / enoyl-CoA hydratase / 3-hydroxybutyryl-CoA epimerase: UBV09_29595.
